A KEGG organism pathway
Organism: Robertmurraya phoenicis (Prokaryotes > Bacteria > Bacilli > Robertmurraya)
Derived from the reference map by orthology, which does not show that the pathway is active here.
Only part of this genome's gene assignments is listed here.

Reactions
- Uracil <=> 5,6-Dihydrouracil. 5,6-Dihydrouracil + NAD+ <=> Uracil + NADH + H+ (R00977, EC 1.3.1.1). Catalysed by dihydropyrimidine dehydrogenase (NAD+) subunit PreA: preA (AA0X71_12635).
- Thymine <=> (R)-5,6-Dihydrothymine. (R)-5,6-Dihydrothymine + NAD+ <=> Thymine + NADH + H+ (R11026, EC 1.3.1.1). Catalysed by dihydropyrimidine dehydrogenase (NAD+) subunit PreA: preA.
- Orotate + 5-Phospho-alpha-D-ribose 1-diphosphate <=> Orotidine 5'-phosphate. Orotidine 5'-phosphate + Diphosphate <=> Orotate + 5-Phospho-alpha-D-ribose 1-diphosphate (R01870, EC 2.4.2.10). Catalysed by orotate phosphoribosyltransferase: pyrE (AA0X71_14680).
- dTMP => dTDP. ATP + dTMP <=> ADP + dTDP (R02094, EC 2.7.4.9). Catalysed by dTMP kinase: tmk (AA0X71_00265).
- UMP <=> UDP. ATP + UMP <=> ADP + UDP (R00158, EC 2.7.4.22). Catalysed by uridylate kinase: pyrH (AA0X71_14235).
- Uracil => UMP. UMP + Diphosphate <=> Uracil + 5-Phospho-alpha-D-ribose 1-diphosphate (R00966, EC 2.4.2.9). Catalysed by uracil phosphoribosyltransferase: upp (AA0X71_01770).
- Uridine => UMP. ATP + Uridine <=> ADP + UMP (R00964, EC 2.7.1.48). Catalysed by uridine kinase: udk (AA0X71_07620).
- Uridine => UMP. UTP + Uridine <=> UDP + UMP (R00967). Catalysed by uridine kinase: udk.
- Uridine => UMP. GTP + Uridine <=> GDP + UMP (R00968, EC 2.7.1.48). Catalysed by uridine kinase: udk.
- Uridine => UMP. ITP + Uridine <=> IDP + UMP (R00970). Catalysed by uridine kinase: udk.
- Uridine => UMP. dGTP + Uridine <=> dGDP + UMP (R01880). Catalysed by uridine kinase: udk.
- Uridine => UMP. dTTP + Uridine <=> dTDP + UMP (R02097). Catalysed by uridine kinase: udk.
- Uridine => UMP. dCTP + Uridine <=> dCDP + UMP (R02327). Catalysed by uridine kinase: udk.
- Uridine => UMP. dUTP + Uridine <=> dUDP + UMP (R02332). Catalysed by uridine kinase: udk.
- dUMP => dUDP. ATP + dUMP <=> ADP + dUDP (R02098, EC 2.7.4.9). Catalysed by dTMP kinase: tmk.
- Cytidine => CMP. ATP + Cytidine <=> ADP + CMP (R00513, EC 2.7.1.48). Catalysed by uridine kinase: udk.
- Cytidine => CMP. UTP + Cytidine <=> UDP + CMP (R00516). Catalysed by uridine kinase: udk.
- Cytidine => CMP. GTP + Cytidine <=> GDP + CMP (R00517, EC 2.7.1.48). Catalysed by uridine kinase: udk.
- Cytidine => CMP. dATP + Cytidine <=> dADP + CMP (R01548). Catalysed by uridine kinase: udk.
- Cytidine => CMP. dGTP + Cytidine <=> dGDP + CMP (R02091). Catalysed by uridine kinase: udk.
- Cytidine => CMP. dCTP + Cytidine <=> dCDP + CMP (R02371). Catalysed by uridine kinase: udk.
- Cytidine => CMP. dUTP + Cytidine <=> dUDP + CMP (R02372). Catalysed by uridine kinase: udk.

Name of this pathway: Pyrimidine metabolism - Robertmurraya phoenicis
KEGG pathway rpho00240
Class: Metabolism > Nucleotide metabolism
